# Thiamine metabolism - Tuanshanicoccus yangjingiae
KEGG pathway tya00730
Organism: Tuanshanicoccus yangjingiae (Prokaryotes > Bacteria > Bacilli > Tuanshanicoccus)
Genes are placed on KEGG's reference pathway by orthology. The organism may not use every step.
Only part of this genome's gene assignments is listed here.
Class: Metabolism > Metabolism of cofactors and vitamins

Reactions
* Adenylyl-[sulfur-carrier protein] => Thiocarboxy-[sulfur-carrier protein]. [Enzyme]-S-sulfanylcysteine + Adenylyl-[sulfur-carrier protein] + Reduced acceptor <=> AMP + Thiocarboxy-[sulfur-carrier protein] + [Enzyme]-cysteine + Acceptor (R07461, EC 2.8.1.4). Catalysed by tRNA uracil 4-sulfurtransferase: thiI (JDW14_02550).
* Thiamine => Thiamin diphosphate. ATP + Thiamine <=> AMP + Thiamin diphosphate (R00619, EC 2.7.6.2). Catalysed by thiamine pyrophosphokinase: JDW14_01330.
* Thiamin diphosphate => Thiamin triphosphate. Thiamin diphosphate + ADP <=> Thiamin triphosphate + AMP (R11319, EC 2.7.4.3). Catalysed by adenylate kinase: JDW14_00620.
